Pathway: Citrate cycle (TCA cycle) - Cryptococcus deuterogattii
KEGG pathway cdeu00020
Organism: Cryptococcus deuterogattii (Eukaryotes > Fungi > Basidiomycetes > Tremellomycetes)
Projected from a reference pathway through KEGG orthologs, so not all of it need apply to this organism.
Class: Metabolism > Carbohydrate metabolism

The citrate cycle (TCA cycle, Krebs cycle) is an important aerobic pathway for the final steps of the oxidation of carbohydrates and fatty acids. The cycle starts with acetyl-CoA, the activated form of acetate, derived from glycolysis and pyruvate oxidation for carbohydrates and from beta oxidation of fatty acids. The two-carbon acetyl group in acetyl-CoA is transferred to the four-carbon compound of oxaloacetate to form the six-carbon compound of citrate. In a series of reactions two carbons in citrate are oxidized to CO2 and the reaction pathway supplies NADH for use in the oxidative phosphorylation and other metabolic processes. The pathway also supplies important precursor metabolites including 2-oxoglutarate. At the end of the cycle the remaining four-carbon part is transformed back to oxaloacetate. According to the genome sequence data, many organisms seem to lack genes for the full cycle, but contain genes for specific segments.

## Citrate cycle (TCA cycle, Krebs cycle) (module M00009, complete in this genome)
1) Acetyl-CoA + Oxaloacetate <=> Citrate. Citrate + CoA <=> Acetyl-CoA + H2O + Oxaloacetate (R00351, EC 2.3.3.1). Catalysed by citrate synthase: CNBG_0493.
2) Citrate <=> Isocitrate. Citrate <=> cis-Aconitate + H2O (R01325, EC 4.2.1.3). Catalysed by aconitate hydratase: CNBG_0705, CNBG_2182. Then: Isocitrate <=> cis-Aconitate + H2O (R01900, EC 4.2.1.3). Catalysed by aconitate hydratase: CNBG_0705, CNBG_2182. Alternatively: Citrate <=> Isocitrate (R01324, EC 4.2.1.3). Catalysed by aconitate hydratase: CNBG_0705, CNBG_2182.
3) Isocitrate => 2-Oxoglutarate. Isocitrate + NADP+ <=> Oxalosuccinate + NADPH + H+ (R01899, EC 1.1.1.42). Catalysed by isocitrate dehydrogenase: CNBG_5547. Then: Oxalosuccinate <=> 2-Oxoglutarate + CO2 (R00268, EC 1.1.1.42). Catalysed by isocitrate dehydrogenase: CNBG_5547. Alternatively: Isocitrate + NADP+ <=> 2-Oxoglutarate + CO2 + NADPH + H+ (R00267, EC 1.1.1.42). Catalysed by isocitrate dehydrogenase: CNBG_5547. Alternatively: Isocitrate + NAD+ <=> 2-Oxoglutarate + CO2 + NADH + H+ (R00709, EC 1.1.1.41). Catalysed by isocitrate dehydrogenase (NAD+): CNBG_1432, CNBG_5618.
4) 2-Oxoglutarate + Enzyme N6-(lipoyl)lysine => [Dihydrolipoyllysine-residue succinyltransferase] S-succinyldihydrolipoyllysine. 2-Oxoglutarate + Thiamin diphosphate <=> 3-Carboxy-1-hydroxypropyl-ThPP + CO2 (R00621, EC 1.2.4.2). Catalysed by 2-oxoglutarate dehydrogenase E1 component: CNBG_0077. Then: 3-Carboxy-1-hydroxypropyl-ThPP + Enzyme N6-(lipoyl)lysine <=> [Dihydrolipoyllysine-residue succinyltransferase] S-succinyldihydrolipoyllysine + Thiamin diphosphate (R03316, EC 1.2.4.2). Catalysed by 2-oxoglutarate dehydrogenase E1 component: CNBG_0077. Alternatively: 2-Oxoglutarate + Enzyme N6-(lipoyl)lysine <=> [Dihydrolipoyllysine-residue succinyltransferase] S-succinyldihydrolipoyllysine + CO2 (R01700, EC 1.2.4.2). Catalysed by 2-oxoglutarate dehydrogenase E1 component: CNBG_0077.
5) [Dihydrolipoyllysine-residue succinyltransferase] S-succinyldihydrolipoyllysine <=> Succinyl-CoA + Enzyme N6-(dihydrolipoyl)lysine. Succinyl-CoA + Enzyme N6-(dihydrolipoyl)lysine <=> CoA + [Dihydrolipoyllysine-residue succinyltransferase] S-succinyldihydrolipoyllysine (R02570, EC 2.3.1.61). Catalysed by 2-oxoglutarate dehydrogenase E2 component (dihydrolipoamide succinyltransferase): CNBG_0002.
6) Enzyme N6-(dihydrolipoyl)lysine <=> Enzyme N6-(lipoyl)lysine. Enzyme N6-(dihydrolipoyl)lysine + NAD+ <=> Enzyme N6-(lipoyl)lysine + NADH + H+ (R07618, EC 1.8.1.4). Catalysed by dihydrolipoyl dehydrogenase: CNBG_5871.
7) Succinyl-CoA <=> Succinate. GTP + Succinate + CoA <=> GDP + Orthophosphate + Succinyl-CoA (R00432, EC 6.2.1.4). Catalysed by succinyl-CoA synthetase alpha subunit: CNBG_2231; succinyl-CoA synthetase beta subunit: CNBG_1185. Alternatively: ITP + Succinate + CoA <=> IDP + Orthophosphate + Succinyl-CoA (R00727, EC 6.2.1.4). Catalysed by succinyl-CoA synthetase alpha subunit: CNBG_2231; succinyl-CoA synthetase beta subunit: CNBG_1185.
8) Succinate <=> Fumarate. Quinone + Succinate <=> Hydroquinone + Fumarate (R02164, EC 1.3.5.1). Catalysed by succinate dehydrogenase (ubiquinone) flavoprotein subunit: CNBG_2855; succinate dehydrogenase (ubiquinone) iron-sulfur subunit: CNBG_2363; succinate dehydrogenase (ubiquinone) cytochrome b560 subunit: CNBG_0204; succinate dehydrogenase (ubiquinone) membrane anchor subunit: CNBG_6105.
9) Fumarate <=> (S)-Malate. (S)-Malate <=> Fumarate + H2O (R01082, EC 4.2.1.2). Catalysed by fumarate hydratase, class II: CNBG_3788.
10) (S)-Malate <=> Oxaloacetate. (S)-Malate + NAD+ <=> Oxaloacetate + NADH + H+ (R00342, EC 1.1.1.37). Catalysed by malate dehydrogenase: CNBG_2330, CNBG_9225.

## Pyruvate oxidation, pyruvate => acetyl-CoA (module M00307, complete in this genome)
1) Pyruvate + Thiamin diphosphate => 2-(alpha-Hydroxyethyl)thiamine diphosphate. Pyruvate + Thiamin diphosphate <=> 2-(alpha-Hydroxyethyl)thiamine diphosphate + CO2 (R00014, EC 1.2.4.1). Catalysed by pyruvate dehydrogenase E1 component subunit alpha: CNBG_1984; pyruvate dehydrogenase E1 component subunit beta: CNBG_4625.
2) 2-(alpha-Hydroxyethyl)thiamine diphosphate + Enzyme N6-(lipoyl)lysine <=> [Dihydrolipoyllysine-residue acetyltransferase] S-acetyldihydrolipoyllysine + Thiamin diphosphate (R03270, EC 1.2.4.1). Catalysed by pyruvate dehydrogenase E1 component subunit alpha: CNBG_1984; pyruvate dehydrogenase E1 component subunit beta: CNBG_4625.
3) [Dihydrolipoyllysine-residue acetyltransferase] S-acetyldihydrolipoyllysine <=> Acetyl-CoA + Enzyme N6-(dihydrolipoyl)lysine. Acetyl-CoA + Enzyme N6-(dihydrolipoyl)lysine <=> CoA + [Dihydrolipoyllysine-residue acetyltransferase] S-acetyldihydrolipoyllysine (R02569, EC 2.3.1.12). Catalysed by pyruvate dehydrogenase E2 component (dihydrolipoyllysine-residue acetyltransferase): CNBG_9057.
Alternative to steps 1-3: Pyruvate => Acetyl-CoA. Pyruvate + CoA + NAD+ <=> Acetyl-CoA + CO2 + NADH + H+ (R00209, EC 1.2.1.104). Catalysed by pyruvate dehydrogenase E1 component subunit alpha: CNBG_1984; pyruvate dehydrogenase E1 component subunit beta: CNBG_4625; dihydrolipoyl dehydrogenase: CNBG_5871; pyruvate dehydrogenase E2 component (dihydrolipoyllysine-residue acetyltransferase): CNBG_9057.
4) Enzyme N6-(dihydrolipoyl)lysine <=> Enzyme N6-(lipoyl)lysine. Reaction R07618 (CNBG_5871), as in step 6 of module M00009.

## Further reactions
Acetyl-CoA + Oxaloacetate <=> Citrate. ATP + Citrate + CoA <=> ADP + Orthophosphate + Acetyl-CoA + Oxaloacetate (R00352, EC 2.3.3.8). Catalysed by ATP citrate (pro-S)-lyase: CNBG_1012.
Oxaloacetate => Phosphoenolpyruvate. ATP + Oxaloacetate <=> ADP + Phosphoenolpyruvate + CO2 (R00341, EC 4.1.1.49). Catalysed by phosphoenolpyruvate carboxykinase (ATP): CNBG_2828.
Pyruvate => Oxaloacetate. ATP + Pyruvate + HCO3- <=> ADP + Orthophosphate + Oxaloacetate (R00344, EC 6.4.1.1). Catalysed by pyruvate carboxylase: CNBG_1640.

## Modules complete in this genome
Citrate cycle, first carbon oxidation, oxaloacetate => 2-oxoglutarate (M00010)
Citrate cycle, second carbon oxidation, 2-oxoglutarate => oxaloacetate (M00011)
Gluconeogenesis, oxaloacetate => fructose-6P (M00003)
Citrate cycle (TCA cycle, Krebs cycle) (M00009)
Pyruvate oxidation, pyruvate => acetyl-CoA (M00307)
